EMBL GEMs Croceicoccus mobilis Ery22: Anaplerotic Reactions
Organism: Croceicoccus mobilis Ery22
7 reactions and 8 genes.
The model file names no subsystems; reactions are grouped by the subsystem or pathway that their identifiers have in BiGG, VMH, KEGG or MetaCyc, so a group may be only a fragment of its pathway.

- Isocitrate -> Glyoxylate + Succinate in the cytosol. Isocitrate lyase (EC 4.1.3.1), encoded by WP_066772079.1.
- Acetyl-CoA + Glyoxylate + H2O -> CoA + H+ + L-Malate in the cytosol. Malate synthase (EC 2.3.3.9), encoded by WP_066772081.1.
- L-Malate + NADP+ -> CO2 + NADPH + Pyruvate in the cytosol. Malic enzyme (NADP) (EC 1.1.1.40), encoded by WP_066774530.1.
- H2O + Diphosphate -> H+ + 2 Phosphate in the cytosol. Inorganic diphosphatase (EC 3.6.1.1), encoded by WP_066774187.1 or WP_066774380.1 or WP_082922264.1.
- H2O + Inorganic triphosphate -> H+ + Phosphate + Diphosphate in the cytosol. Inorganic triphosphatase (EC 3.6.1.25), encoded by WP_066774187.1 or WP_082922264.1.
- CO2 + H2O + Phosphoenolpyruvate -> H+ + Oxaloacetate + Phosphate in the cytosol. Phosphoenolpyruvate carboxylase (EC 4.1.1.31), encoded by WP_066772613.1.
- ATP + Oxaloacetate -> ADP + CO2 + Phosphoenolpyruvate in the cytosol. Phosphoenolpyruvate carboxykinase (EC 4.1.1.49), encoded by WP_066768820.1.